Carbohydrate-active enzymes of one genome, by CAZy family (locus or protein name [GenBank protein]).
Glycoside Hydrolases (GH) in 7 proteins; GlycosylTransferases (GT) in 24 proteins; Carbohydrate Esterases (CE) in 1 proteins; Carbohydrate-Binding Modules (CBM) in 1 proteins

GH3
  HOO33_06160 [QNM91480.1]
GH17
  HOO33_04615 [QNM93115.1]
GH17+GT2
  HOO33_04995 [QNM93188.1]
GH23
  HOO33_05905 [QNM91431.1]
GH23+CBM50
  HOO33_06775 [QNM91593.1]
GH102
  HOO33_01165 [QNM92482.1]
GH108
  HOO33_00375 [QNM92336.1]
GT2
  HOO33_01035 [QNM92457.1]
  HOO33_02750 [QNM92770.1]
  HOO33_02760 [QNM92772.1]
  HOO33_02810 [QNM92781.1]
  HOO33_02755 [QNM92771.1]
  HOO33_06495 [QNM91542.1]
  HOO33_00970 [QNM92444.1]
GT4
  HOO33_02850 (fragment) [QNM92789.1]
  HOO33_06385 [QNM91520.1]
  HOO33_02795 [QNM92779.1]
  HOO33_06395 [QNM91522.1]
GT9
  HOO33_02825 [QNM92784.1]
  HOO33_02710 (WaaC) [QNM93239.1]
  HOO33_02815 [QNM92782.1]
GT19
  HOO33_00770 [QNM92407.1]
GT28
  HOO33_03315 [QNM92870.1]
GT30
  HOO33_01805 (WaaA) [QNM92598.1]
GT51
  HOO33_02345 [QNM92701.1]
GT119
  HOO33_03885 [QNM92980.1]
  HOO33_03320 [QNM92871.1]
GT121
  HOO33_02785 [QNM92777.1]
GTnc
  HOO33_00895 (fragment) [QNM92429.1]
  HOO33_00900 (fragment) [QNM92430.1]
CE11
  HOO33_01320 (fragment) [QNM92511.1]

This is Aliarcobacter cryaerophilus 16CS1292-4.